Stachyose biosynthesis

Organism: Pistacia vera
Source: Plant Reactome R-PVE-1119417; GO: stachyose biosynthetic process (GO:0033532)

Inferred computationally, by protein orthology, from the curated rice pathway; names of forms and residue numbers follow that pathway's proteins.

Part of: Carbohydrate metabolism

Steps in order:

(1) Galactinol--sucrose galactosyltransferase
Reaction: galactinol + Suc => myo-inositol + raffinose
Location: cytosol
Enzyme or catalyst: LOC116145227, galactinol-sucrose galactosyltransferase activity (EC 2.4.1.82)
Where:
  galactinol = alpha-D-galactosyl-(1->3)-1D-myo-inositol
  Suc = sucrose
Leads to: step 2

(2) stachyose synthase
Reaction: galactinol + raffinose => myo-inositol + stachyose
Location: cytosol
Enzyme or catalyst: LOC116129349, hydrolase activity, hydrolyzing O-glycosyl compounds (EC 3.2.1)

Participating genes (2): LOC116129349, LOC116145227